Ribosome biogenesis in eukaryotes - Neisseria canis
KEGG pathway nci03008
Organism: Neisseria canis (Prokaryotes > Bacteria > Betaproteobacteria > Neisseria)
Genes are placed on KEGG's reference pathway by orthology. The organism may not use every step.
Class: Genetic Information Processing > Translation

Ribosomes are the cellular factories responsible for making proteins. In eukaryotes, ribosome biogenesis involves the production and correct assembly of four rRNAs and about 80 ribosomal proteins. It requires hundreds of factors not present in the mature particle. In the absence of these proteins, ribosome biogenesis is stalled and cell growth is terminated even under optimal growth conditions. The primary pre-rRNA transcript is assembled into the 90S pre-ribosome, which contains both 40S and 60S assembly factors. Within this complex, the pre-rRNA is cleaved. pre-60S ribosomes are subjected to several sequential processing steps in the nucleoplasm involving numerous assembly intermediates before it is exported to the cytoplasm and matured into the 60S ribosomal subunit. The pre-40S ribosome is matured to the small ribosomal subunit in the cytoplasm by cleavage.

Genes:
- rnc (NCTC10296_01510): ribonuclease III [K03685; EC 3.1.26.3]
- orn (NCTC10296_00479): oligoribonuclease [K13288; EC 3.1.-.-]
